Organism: Lotus japonicus
Source: MapMan bin assignment (PLAZA 5.0)

Genes assigned to this bin (2):
- Lj1g0003467
- Lj4g0019577

MapMan bin: Chromatin organisation > nucleosome remodeling > other chromatin remodeling activities > SMARCAL1-like group > chromatin remodeling factor (SMARCAL1)
Identifier: 12.4.8.4.1
Parent bin: Chromatin organisation > nucleosome remodeling > other chromatin remodeling activities > SMARCAL1-like group
